L-phenylalanine degradation in Sphingomonas sanxanigenens DSM 19645 = NX02

Class: Amino-acid degradation. Proteins placed by automatic annotation (unreviewed entries).

Sub-pathway: acetoacetate and fumarate from L-phenylalanine
Step 1 of 6: phenylalanine 4-monooxygenase (EC 1.14.16.1). Genes: NX02_24435 (W0AF44)
  (6R)-L-erythro-5,6,7,8-tetrahydrobiopterin + L-phenylalanine + O2 = (4aS,6R)-4a-hydroxy-L-erythro-5,6,7,8-tetrahydrobiopterin + L-tyrosine [RHEA:20273]
Step 4 of 6: homogentisate 1,2-dioxygenase (EC 1.13.11.5). Genes: hmgA (NX02_25195, W0AHQ9)
  homogentisate + O2 = 4-maleylacetoacetate + H(+) [RHEA:15449]
